Biosynthesis of unsaturated fatty acids - Xylanimonas protaetiae
KEGG pathway xya01040
Organism: Xylanimonas protaetiae (Prokaryotes > Bacteria > Actinomycetota > Xylanimonas)
Genes are placed on KEGG's reference pathway by orthology. The organism may not use every step.
Class: Metabolism > Lipid metabolism

Reactions:
  (6Z,9Z,12Z,15Z,18Z,21Z)-Tetracosahexaenoyl-CoA => (2E,6Z,9Z,12Z,15Z,18Z,21Z)-Tetracosaheptaenoyl-CoA. (6Z,9Z,12Z,15Z,18Z,21Z)-Tetracosahexaenoyl-CoA + Oxygen <=> (2E,6Z,9Z,12Z,15Z,18Z,21Z)-Tetracosaheptaenoyl-CoA + Hydrogen peroxide (R07934, EC 1.3.3.6). Catalysed by acyl-CoA oxidase: ET471_03980.
  (6Z,9Z,12Z,15Z,18Z)-Tetracosapentaenoyl-CoA => (2E,6Z,9Z,12Z,15Z,18Z)-Tetracosahexaenoyl-CoA. (6Z,9Z,12Z,15Z,18Z)-Tetracosapentaenoyl-CoA + Oxygen <=> (2E,6Z,9Z,12Z,15Z,18Z)-Tetracosahexaenoyl-CoA + Hydrogen peroxide (R07950, EC 1.3.3.6). Catalysed by acyl-CoA oxidase: ET471_03980.
  Palmitoyl-CoA => Hexadecanoic acid. Palmitoyl-CoA + H2O <=> CoA + Hexadecanoic acid (R01274, EC 3.1.2.2, 3.1.2.20, 3.1.2.-). Catalysed by acyl-CoA thioesterase I: ET471_01305; acyl-CoA thioesterase II: ET471_10840.
